Carubv10010013m.g targets
Capsella rubella, PlantRegMap

Method: promoter motif matches that lie in conserved elements or pass the FunTFBS conservation filter

Targets with a functional binding site (FunTFBS) (43):
Carubv10000370m.g Carubv10001558m.g Carubv10002901m.g Carubv10004638m.g Carubv10005158m.g Carubv10006222m.g Carubv10006344m.g Carubv10007040m.g Carubv10007152m.g Carubv10007408m.g Carubv10007491m.g Carubv10007740m.g Carubv10008147m.g Carubv10008876m.g Carubv10009269m.g Carubv10010233m.g Carubv10011668m.g Carubv10011894m.g Carubv10012506m.g Carubv10012990m.g Carubv10013141m.g Carubv10014492m.g Carubv10015328m.g Carubv10015406m.g Carubv10016145m.g
Carubv10016259m.g Carubv10016294m.g Carubv10016472m.g Carubv10018354m.g Carubv10019812m.g Carubv10019875m.g Carubv10019888m.g Carubv10020029m.g Carubv10020938m.g Carubv10021349m.g Carubv10022693m.g Carubv10023109m.g Carubv10024932m.g Carubv10024993m.g Carubv10026930m.g Carubv10027129m.g Carubv10027752m.g Carubv10027970m.g

Targets with a motif in a conserved element (135):
Carubv10012071m.g Carubv10028376m.g Carubv10000454m.g Carubv10027518m.g Carubv10012163m.g Carubv10011656m.g Carubv10002621m.g Carubv10014793m.g Carubv10013664m.g Carubv10004275m.g Carubv10015339m.g Carubv10026774m.g Carubv10025280m.g Carubv10002989m.g Carubv10009886m.g Carubv10022068m.g Carubv10020041m.g Carubv10016443m.g Carubv10003510m.g Carubv10020191m.g Carubv10003028m.g Carubv10025748m.g Carubv10016617m.g Carubv10005634m.g Carubv10007091m.g
Carubv10019760m.g Carubv10017080m.g Carubv10003684m.g Carubv10022765m.g Carubv10023152m.g Carubv10002463m.g Carubv10008612m.g Carubv10007375m.g Carubv10011876m.g Carubv10005667m.g Carubv10002113m.g Carubv10028623m.g Carubv10003100m.g Carubv10024009m.g Carubv10011548m.g Carubv10020537m.g Carubv10003129m.g Carubv10012281m.g Carubv10018192m.g Carubv10011779m.g Carubv10027225m.g Carubv10010989m.g Carubv10027111m.g Carubv10019166m.g Carubv10021656m.g
Carubv10015701m.g Carubv10021239m.g Carubv10028591m.g Carubv10014047m.g Carubv10015481m.g Carubv10024380m.g Carubv10014789m.g Carubv10027704m.g Carubv10025483m.g Carubv10008267m.g Carubv10018730m.g Carubv10001385m.g Carubv10020141m.g Carubv10009171m.g Carubv10005602m.g Carubv10012312m.g Carubv10004063m.g Carubv10008846m.g Carubv10003714m.g Carubv10006533m.g Carubv10019730m.g Carubv10026624m.g Carubv10024171m.g Carubv10001105m.g Carubv10015034m.g
Carubv10025285m.g Carubv10012032m.g Carubv10023452m.g Carubv10023654m.g Carubv10027246m.g Carubv10006416m.g Carubv10024687m.g Carubv10016932m.g Carubv10027919m.g Carubv10022970m.g Carubv10024015m.g Carubv10015591m.g Carubv10012585m.g Carubv10017398m.g Carubv10019165m.g Carubv10017351m.g Carubv10019959m.g Carubv10019834m.g Carubv10013350m.g Carubv10021691m.g Carubv10021871m.g Carubv10025635m.g Carubv10021986m.g Carubv10000772m.g Carubv10019376m.g
Carubv10010093m.g Carubv10022736m.g Carubv10020140m.g Carubv10026288m.g Carubv10021516m.g Carubv10025099m.g Carubv10003611m.g Carubv10028539m.g Carubv10023372m.g Carubv10016107m.g Carubv10011741m.g Carubv10003772m.g Carubv10025466m.g Carubv10022329m.g Carubv10000915m.g Carubv10018764m.g Carubv10008712m.g Carubv10002700m.g Carubv10012277m.g Carubv10013659m.g Carubv10026684m.g Carubv10002877m.g Carubv10016093m.g Carubv10027425m.g Carubv10027629m.g
Carubv10027043m.g Carubv10008273m.g Carubv10000175m.g Carubv10013455m.g Carubv10013390m.g Carubv10000659m.g Carubv10010385m.g Carubv10008628m.g Carubv10012430m.g Carubv10002460m.g
